Organism: Dinothrombium tinctorium. Proteins placed by automatic annotation (unreviewed entries).

Sub-pathway: all-trans-phytoene from geranylgeranyl diphosphate
Step 1 of 1: 15-cis-phytoene synthase (EC 2.5.1.32); lycopene beta-cyclase (EC 5.5.1.19). Genes: B4U79_04440 (A0A3S4R4Y5)
  2 (2E,6E,10E)-geranylgeranyl diphosphate = 15-cis-phytoene + 2 diphosphate [RHEA:34475]
  gamma-carotene = all-trans-beta-carotene [RHEA:32239]
  all-trans-lycopene = gamma-carotene [RHEA:32219]

Pathway: phytoene biosynthesis (carotenoid biosynthesis) in Dinothrombium tinctorium.
